Pathway: Bacterial secretion system - Thermococcus thioreducens
KEGG pathway ttd03070
Organism: Thermococcus thioreducens (Prokaryotes > Archaea > Methanobacteriota > Thermococcus)
Genes are placed on KEGG's reference pathway by orthology. The organism may not use every step.
Only part of this genome's gene assignments is listed here.
Class: Environmental Information Processing > Membrane transport

[Genes]
A3L14_02780: signal recognition particle [K03106; EC 3.6.5.4]
